Organism: Rattus norvegicus (translated from human by orthology)

Regulation collected from pathway and interaction resources:
1. Ifng (Interferon gamma) acts on [this gene product] [Macrophage; PMID 8811196]
2. Signalling regulators without a cited paper, each inhibits [this gene product]: Snca [Wang]
3. Foxo1 (Forkhead box protein O1) induces transcription of [this gene product] [TFactS; PMID 16492665]
4. Foxp3 regulates transcription of [this gene product] [HTRIdb; PMID 20554955]
5. Binding partners, no direction known: A0A023IKC9 [HINT, Lit-BM-17, Macrophage, SPIKE, Wang; PMID 14733938, 17506986, 17948026, 33961781, 9419215, 17145710]; A0A023ILQ2 [HPRD, SPIKE; PMID 15488952, 17145710]; A0A8I5ZNE7 [Macrophage, Wang; PMID 15653075, 9620878, 9741626]; A0A8I6ADL0 [Macrophage, Wang; PMID 15653075, 9620878, 9741626]; A6IW03 [HPRD, HuRI, SPIKE; PMID 15231747, 17145710]; A6JUD4 [Macrophage, Wang; PMID 15653075, 9620878, 9741626]; A6JWF9 [Macrophage, Wang; PMID 15653075, 9620878, 9741626]; A6K5A1 [Macrophage, Wang; PMID 15653075, 9620878, 9741626]; A6KDZ6 [Macrophage, Wang; PMID 15653075, 9620878, 9741626]; F7EQP4 [HPRD, SPIKE; PMID 15488952, 17145710]; Pomp [HINT, Lit-BM-17, Wang; PMID 15944226, 17948026, 33961781]; Psma1 [Macrophage, Wang; PMID 9419215]; Psma2 [Macrophage, SPIKE, Wang; PMID 9419215, 17145710]; Psma3 [Macrophage, Wang; PMID 9419215]; Psma4 [BioGRID, Macrophage, Wang; PMID 15303969, 9419215]; Psma5 [HINT, Macrophage, Wang; PMID 29167449, 31283222, 34045234, 34228444, 9419215]; Psma7 [HINT, Macrophage, Wang; PMID 29167449, 31283222, 33961781, 34045234, 34228444, 9419215]; Psmb1 [HINT, Lit-BM-17, Macrophage, SPIKE, Wang; PMID 14733938, 17506986, 17948026, 29167449, 31283222, 33961781, 34045234, 34228444, 9419215, 17145710]; Psmb2 [HINT, Macrophage, Wang; PMID 29167449, 31283222, 34045234, 34228444, 9419215]; Psmb3 [HINT, Macrophage, Wang; PMID 17948026, 29167449, 31283222, 33961781, 34045234, 34228444, 9419215]; Psmb4 [HINT, Macrophage, Wang; PMID 17948026, 33961781, 9419215]; Psmb5 [Macrophage, Wang; PMID 9419215]; Psmb6 [HINT, Lit-BM-17, Macrophage, Wang; PMID 17948026, 33961781, 11745344, 9419215]; Psmb6l1 [HINT, Lit-BM-17, Macrophage, Wang; PMID 17948026, 33961781, 11745344, 9419215]; Psmb7 [HINT, Lit-BM-17, Macrophage, SPIKE, Wang; PMID 14733938, 17948026, 20723761, 33961781, 16423992, 9419215, 17145710]; [this gene product] [HINT, HPRD; PMID 17948026, 36949045, 1429565]; Psmc1 [Macrophage, Wang; PMID 15653075, 9620878, 9741626]; Psmc3 [Macrophage, Wang; PMID 15653075, 9620878, 9741626]; Psmc4 [Macrophage, Wang; PMID 15653075, 9620878, 9741626]; Psmc5 [Macrophage, Wang; PMID 15653075, 9620878, 9741626]
6. Binding partners, no direction known: Psmd11 [Macrophage, Wang; PMID 15653075, 9620878, 9741626]; Psmd13 [Macrophage, Wang; PMID 15653075, 9620878, 9741626]; Psmd2 [Macrophage, Wang; PMID 15653075, 9620878, 9741626]; Psmd4 [Macrophage, Wang; PMID 15653075, 9620878, 9741626]; Psmd6 [Macrophage, Wang; PMID 15653075, 9620878, 9741626]; Psmd7 [Macrophage, Wang; PMID 15653075, 9620878, 9741626]; Psmd8 [Macrophage, Wang; PMID 15653075, 9620878, 9741626]; Psme1 [Macrophage, Wang; PMID 15653075]; Psme2 [Macrophage, Wang; PMID 15653075]

Target: Psmb8
Identifier: P28064
Protein name: Proteasome subunit beta type-8